Pathway: Cobalamin transport and metabolism - Bacillus paralicheniformis
KEGG pathway blh04980
Organism: Bacillus paralicheniformis (Prokaryotes > Bacteria > Bacilli > Bacillus)
Derived from the reference map by orthology, which does not show that the pathway is active here.
Class: Organismal Systems > Digestive system

Interactions and regulation (reference wiring, genes placed by orthology)
Key: -> activation, -| inhibition, => induced expression, =| repressed expression, --- binding, -+- dissociation, ..> indirect effect, -/- lost interaction, ... state change.
yvqK -> Cob(II)alamin (binding/association)

Genes
yvqK (BaLi_c35620): ATP-cob(I)alamin adenosyltransferase YvqK [K00798; EC 2.5.1.17]
metH (BaLi_c13240): methionine synthase MetH [K00548; EC 2.1.1.13]
